MapMan bin: Protein homeostasis > ubiquitin-proteasome system > N-degron pathways > Arg/N-degron pathway > N-terminal modification
Species: Oryza sativa Kitaake
Database: MapMan bin assignment (PLAZA 5.0)
Identifier: 19.2.1.2.1
Parent bin: Protein homeostasis > ubiquitin-proteasome system > N-degron pathways > Arg/N-degron pathway
Child terms with annotated genes: Protein homeostasis > ubiquitin-proteasome system > N-degron pathways > Arg/N-degron pathway > N-terminal modification > cysteine oxidase (PCO) (13); Protein homeostasis > ubiquitin-proteasome system > N-degron pathways > Arg/N-degron pathway > N-terminal modification > arginyl-tRNA-protein transferase (ATE) (1); Protein homeostasis > ubiquitin-proteasome system > N-degron pathways > Arg/N-degron pathway > N-terminal modification > Nt-glutamine amidase (NTAQ) (1); Protein homeostasis > ubiquitin-proteasome system > N-degron pathways > Arg/N-degron pathway > N-terminal modification > Nt-asparagine amidase (NTAN) (1)

Protein homeostasis > ubiquitin-proteasome system > N-degron pathways > Arg/N-degron pathway > N-terminal modification > cysteine oxidase (PCO) (13):
- OsKitaake01g062200
- OsKitaake01g223801
- OsKitaake02g144500
- OsKitaake03g276000
- OsKitaake03g276100
- OsKitaake04g019600
- OsKitaake04g284945
- OsKitaake05g285100
- OsKitaake08g022300
- OsKitaake08g188200
- OsKitaake08g228500
- OsKitaake09g133600
- OsKitaake12g217300

Protein homeostasis > ubiquitin-proteasome system > N-degron pathways > Arg/N-degron pathway > N-terminal modification > arginyl-tRNA-protein transferase (ATE) (1):
- OsKitaake05g179500

Protein homeostasis > ubiquitin-proteasome system > N-degron pathways > Arg/N-degron pathway > N-terminal modification > Nt-glutamine amidase (NTAQ) (1):
OsKitaake05g146900

Protein homeostasis > ubiquitin-proteasome system > N-degron pathways > Arg/N-degron pathway > N-terminal modification > Nt-asparagine amidase (NTAN) (1):
OsKitaake06g215800
